Riboflavin biosynthesis in Halapricum desulfuricans

Class: Cofactor biosynthesis. Proteins placed by automatic annotation (unreviewed entries).

Sub-pathway: 2-hydroxy-3-oxobutyl phosphate from D-ribulose 5-phosphate
Step 1 of 1: 3,4-dihydroxy-2-butanone-4-phosphate synthase (EC 4.1.99.12). Genes: ribB (HSR122_1887, A0A897N908), ribB (HSEST_0597, A0A897NNY8)
  D-ribulose 5-phosphate = (2S)-2-hydroxy-3-oxobutyl phosphate + formate + H(+) [RHEA:18457]

Sub-pathway: riboflavin from 2-hydroxy-3-oxobutyl phosphate and 5-amino-6-(D-ribitylamino)uracil
Step 1 of 2: 6,7-dimethyl-8-ribityllumazine synthase (EC 2.5.1.78). Genes: ribH (HSR122_0409, A0A897N6A2), ribH (HSEST_0478, A0A897NRD2)
  (2S)-2-hydroxy-3-oxobutyl phosphate + 5-amino-6-(D-ribitylamino)uracil = 6,7-dimethyl-8-(1-D-ribityl)lumazine + phosphate + 2 H2O + H(+) [RHEA:26152]

Not placed at a step:
Member: 2,5-diamino-6-(ribosylamino)-4(3H)-pyrimidinone 5'-phosphate reductase (EC 1.1.1.302). Genes: ribD (HSR122_0701, A0A897N5W6), ribD (HSEST_2082, A0A897NS21)
  2,5-diamino-6-(1-D-ribitylamino)pyrimidin-4(3H)-one 5'-phosphate + NADP(+) = 2,5-diamino-6-(1-D-ribosylamino)pyrimidin-4(3H)-one 5'-phosphate + NADPH + H(+) [RHEA:27278]
  2,5-diamino-6-(1-D-ribitylamino)pyrimidin-4(3H)-one 5'-phosphate + NAD(+) = 2,5-diamino-6-(1-D-ribosylamino)pyrimidin-4(3H)-one 5'-phosphate + NADH + H(+) [RHEA:27274]
